Organism: Pikeienuella piscinae. Proteins placed by automatic annotation (unreviewed entries).

Other members. Genes: lspA (G5B40_16650, A0A7L5C3S9)

Pathway: lipoprotein biosynthesis (signal peptide cleavage) (protein modification) in Pikeienuella piscinae.
